Organism: Sus scrofa
Source: Rat Genome Database Pathway Ontology annotations
Evidence codes: ISO sequence orthology

Genes annotated directly (6):
- ARG1 (arginase 1): ISO from SMPDB; ISO PMID:4062872
- ARG2 (arginase 2): ISO PMID:19764983
- ASL (argininosuccinate lyase): ISO from SMPDB; ISO PMID:4062872
- ASS1 (argininosuccinate synthase 1): ISO from SMPDB; ISO PMID:4062872
- CPS1 (carbamoyl-phosphate synthase 1): ISO from SMPDB; ISO PMID:3680220
- OTC (ornithine transcarbamylase): ISO from SMPDB; ISO PMID:3680220

Genes annotated directly: ISO from SMPDB (8):
GLUD1, SLC1A4, GLS2, GOT2, SLC25A12, SLC25A15, SLC1A5, GPT

Pathway: urea cycle pathway
The series of metabolic reactions, occurring in the liver, by which the ammonia derived from the breakdown of amino acids combines with carbon dioxide to form urea.
Identifier: PW:0000076
Parent terms: is a amino acid metabolic pathway
